# Nucleotide metabolism > purines > ribonucleotide (RN) anabolism > N-succinyl 5-aminoimidazole-4-carboxamide RN synthase

Organism: Populus trichocarpa
Source: MapMan bin assignment (PLAZA 5.0)

Genes assigned to this bin (1):
- LOC18107061 (phosphoribosylaminoimidazole-succinocarboxamide synthase, chloroplastic)

Identifier: 6.1.1.7
Parent bin: Nucleotide metabolism > purines > ribonucleotide (RN) anabolism
